Organism: Panicum hallii
Source: MapMan bin assignment (PLAZA 5.0)

Component (2):
Pahal.5G021400, Pahal.5G021300

Component (1):
Pahal.7G315000

MapMan bin: Cell cycle organisation > mitosis and meiosis > meiotic recombination > meiotic crossover > class II interference-insensitive crossover pathway > MUS81-dependent pathway > MUS81-EME1 Holliday junction cleavage heterodimer
Identifier: 13.3.5.5.2.1.1
Parent bin: Cell cycle organisation > mitosis and meiosis > meiotic recombination > meiotic crossover > class II interference-insensitive crossover pathway > MUS81-dependent pathway
Child terms with annotated genes: Cell cycle organisation > mitosis and meiosis > meiotic recombination > meiotic crossover > class II interference-insensitive crossover pathway > MUS81-dependent pathway > MUS81-EME1 Holliday junction cleavage heterodimer > component MUS81 (2); Cell cycle organisation > mitosis and meiosis > meiotic recombination > meiotic crossover > class II interference-insensitive crossover pathway > MUS81-dependent pathway > MUS81-EME1 Holliday junction cleavage heterodimer > component EME1 (1)
